IMP biosynthesis via salvage pathway in Aliiroseovarius crassostreae

Class: Purine metabolism. Proteins placed by automatic annotation (unreviewed entries).

Sub-pathway: IMP from hypoxanthine
Step 1 of 1: hypoxanthine phosphoribosyltransferase (EC 2.4.2.8). Genes: AKJ29_09865 (A0A0P7KKT8)
  GMP + diphosphate = guanine + 5-phospho-alpha-D-ribose 1-diphosphate [RHEA:25424]
  IMP + diphosphate = hypoxanthine + 5-phospho-alpha-D-ribose 1-diphosphate [RHEA:17973]
